A KEGG organism pathway
Organism: Fopius arisanus (Eukaryotes > Animals > Insects > Hymenoptera)
Genes are placed on KEGG's reference pathway by orthology. The organism may not use every step.

Genes:
- mtSSB (105270488): single-stranded DNA-binding protein, mitochondrial [K03111]
- Pms2 (105271546): mismatch repair endonuclease PMS2 [K10858]
- Mlh1 (105265940): DNA mismatch repair protein Mlh1 isoform X1 [K08734]
- Msh6 (105266450): probable DNA mismatch repair protein Msh6 [K08737]
- spel1 (105267753): DNA mismatch repair protein Msh2 [K08735]
- Gnf1 (105273274): replication factor [K10754]

Name of this pathway: Mismatch repair - Fopius arisanus
KEGG pathway fas03430
Class: Genetic Information Processing > Replication and repair
